L-threonine biosynthesis in Flaviaestuariibacter flavus

Class: Amino-acid biosynthesis. Proteins placed by automatic annotation (unreviewed entries).

Sub-pathway: L-threonine from L-aspartate
Step 1 of 5: aspartate kinase (EC 2.7.2.4). Genes: EPD60_11685 (A0A4R1B9Y8), EPD60_14155 (A0A4V2NV81)
  L-aspartate + ATP = 4-phospho-L-aspartate + ADP [RHEA:23776]
Step 3 of 5: homoserine dehydrogenase (EC 1.1.1.3). Genes: EPD60_05605 (A0A4R1BK22)
  L-homoserine + NADP(+) = L-aspartate 4-semialdehyde + NADPH + H(+) [RHEA:15761]
